A KEGG organism pathway
Organism: Eggerthella lenta (Prokaryotes > Bacteria > Actinomycetota > Eggerthella)
The steps and any description are KEGG's general ones. This genome's genes are matched to them by orthology.

Genes:
  Elen_0240: cytochrome bd ubiquinol oxidase subunit I [K00425; EC 7.1.1.7]
  Elen_0241: cytochrome d ubiquinol oxidase, subunit II [K00426; EC 7.1.1.7]
  Elen_1043: ATP synthase F1, alpha subunit [K02111; EC 7.1.2.2, 7.2.2.1]
  Elen_1045: ATP synthase F1, beta subunit [K02112; EC 7.1.2.2, 7.2.2.1]
  Elen_1044: ATP synthase F1, gamma subunit [K02115]
  Elen_1042: ATP synthase F1, delta subunit [K02113]
  Elen_1046: ATP synthase F1, epsilon subunit [K02114]
  Elen_1039: ATP synthase F0, A subunit [K02108]
  Elen_1041: ATP synthase F0, B subunit [K02109]
  Elen_1040: H+transporting two-sector ATPase C subunit [K02110]
  Elen_0953: Inorganic diphosphatase [K15986; EC 3.6.1.1]
  Elen_2463: HAD-superfamily hydrolase, subfamily IA, variant 1 [K06019; EC 3.6.1.1]
  Elen_0719: Polyphosphate kinase [K00937; EC 2.7.4.1]

Name of this pathway: Oxidative phosphorylation - Eggerthella lenta
KEGG pathway ele00190
Class: Metabolism > Energy metabolism

Modules complete in this genome:
  F-type ATPase, prokaryotes and chloroplasts (M00157)
